L-arginine degradation via ADI pathway in Vandammella animalimorsus

Class: Amino-acid degradation. Proteins placed by automatic annotation (unreviewed entries).

Sub-pathway: carbamoyl phosphate from L-arginine
Step 1 of 2: arginine deiminase (EC 3.5.3.6). Genes: arcA (CK625_05980, A0A2A2AGX2)
  L-arginine + H2O = L-citrulline + NH4(+) [RHEA:19597]
